MapMan bin: Secondary metabolism > terpenoids > carotenoid biosynthesis > xanthophylls > neoxanthin synthase (ABA4)
Species: Oryza brachyantha
Database: MapMan bin assignment (PLAZA 5.0)
Identifier: 9.1.6.2.4
Parent bin: Secondary metabolism > terpenoids > carotenoid biosynthesis > xanthophylls

Genes assigned to this bin (1):
- OB01G11780
